Thiamine biosynthesis in Agrococcus sp. SGAir0287

Genome GCF_005484985.1 (Actinomycetota); 1 of 11 orthologous groups present.

- ThiL, Thiamine monophosphate kinase (COG0611; EC 2.7.4.16): C1N71_RS10290 (WP_137756314.1, 331 aa)
Not found in this genome: ThiC (COG0422), ThiD (COG0351), ThiS (COG2104), ThiE (COG0352), ThiI (COG0301), ThiG (COG2022), ThiH (COG1060), ThiM (COG2145), ThiN (COG1564), ThiR (COG1992)
